Protein biosynthesis > translation initiation > eIF2A-eIF5B initiator tRNA carrier complex
Calamus simplicifolius, MapMan bin assignment (PLAZA 5.0)

Identifier: 17.4.3
Parent bin: Protein biosynthesis > translation initiation
Child terms with annotated genes: Protein biosynthesis > translation initiation > eIF2A-eIF5B initiator tRNA carrier complex > component eIF2A (1); Protein biosynthesis > translation initiation > eIF2A-eIF5B initiator tRNA carrier complex > Met-tRNA positioning component eIF5B (3)

Protein biosynthesis > translation initiation > eIF2A-eIF5B initiator tRNA carrier complex > component eIF2A (1):
CALSI_Maker00050432

Protein biosynthesis > translation initiation > eIF2A-eIF5B initiator tRNA carrier complex > Met-tRNA positioning component eIF5B (3):
CALSI_Maker00024470, CALSI_Maker00043732, CALSI_Maker00011796
